A KEGG organism pathway
Organism: Natronobacterium lacisalsi (Prokaryotes > Archaea > Methanobacteriota > Natronobacterium)
Genes are placed on KEGG's reference pathway by orthology. The organism may not use every step.

Genes
CHINAEXTREME01405: transcription initiation factor IIB 2 [K03124]
CHINAEXTREME03365: transcription initiation factor IIB [K03124]
CHINAEXTREME04685: transcription initiation factor IIB 3 [K03124]
CHINAEXTREME10805: transcription initiation factor IIB 3 [K03124]
CHINAEXTREME21115: transcription initiation factor IIB [K03124]
CHINAEXTREME12660: transcription initiation factor IIB 2 [K03124]
CHINAEXTREME15300: transcription initiation factor IIB 2 [K03124]
CHINAEXTREME14125: transcription initiation factor IIB 2 [K03124]
CHINAEXTREME16485: transcription initiation factor IIB 3 [K03124]
CHINAEXTREME05260: TATA-box-binding protein [K03120]
CHINAEXTREME18715: transcription factor E [K03136]
CHINAEXTREME16475: DEAD/DEAH box helicase [K10843; EC 5.6.2.4]
CHINAEXTREME04255: helicase [K10844; EC 5.6.2.3]
CHINAEXTREME04525: DNA repair helicase [K10844; EC 5.6.2.3]

The pathway described above: Basal transcription factors - Natronobacterium lacisalsi
KEGG pathway hlc03022
Class: Genetic Information Processing > Transcription
